Organism: Oryza alta
Source: MapMan bin assignment (PLAZA 5.0)

Dehydrogenase (10):
GWHGAZTO019367, GWHGAZTO023736, GWHGAZTO074705, GWHGAZTO073926, GWHGAZTO043214, GWHGAZTO079848, GWHGAZTO090829, GWHGAZTO024590, GWHGAZTO071002, GWHGAZTO030166

6-phosphogluconolactonase (8):
GWHGAZTO052395, GWHGAZTO049646, GWHGAZTO096222, GWHGAZTO024621, GWHGAZTO074732, GWHGAZTO098796, GWHGAZTO044928, GWHGAZTO092452

6-phosphogluconate dehydrogenase (4):
GWHGAZTO011998, GWHGAZTO085536, GWHGAZTO036639, GWHGAZTO064037

MapMan bin: Carbohydrate metabolism > oxidative pentose phosphate pathway > oxidative phase
Identifier: 3.9.1
Parent bin: Carbohydrate metabolism > oxidative pentose phosphate pathway
Child terms with annotated genes: Carbohydrate metabolism > oxidative pentose phosphate pathway > oxidative phase > glucose-6-phosphate dehydrogenase (10); Carbohydrate metabolism > oxidative pentose phosphate pathway > oxidative phase > 6-phosphogluconolactonase (8); Carbohydrate metabolism > oxidative pentose phosphate pathway > oxidative phase > 6-phosphogluconate dehydrogenase (4)
